MapMan bin: RNA processing > organelle machineries
Species: Arabidopsis thaliana
Database: MapMan bin assignment (Mercator4 X4, Ensembl Plants 39)
Identifier: 16.10
Parent bin: RNA processing
Child terms with annotated genes: RNA processing > organelle machineries > RNA splicing (29); RNA processing > organelle machineries > ribonuclease activities (3); RNA processing > organelle machineries > RNA editing (48); RNA processing > organelle machineries > RNA modification (1)

RNA processing > organelle machineries > RNA splicing (29):
ABO5, AT1G18440, AT1G70200, AT1G74350, AT3G46870, AT4G31010, AT5G04050, AT5G16140, AT5G19830, AT5G38290, ATCG00040, ATWHY2, BSM, CAF1, CFM2, CFM3A, CFM3B, CRS1, emb1138, HCF107, HCF152, OTP43, OTP51, OTP70, PMH1,
RUG3, WHY1, WTF9, YP_009243663

RNA processing > organelle machineries > ribonuclease activities (3):
AT3G15140 CRB RNEE/G

RNA processing > organelle machineries > RNA editing (48):
AT1G12850, AT1G72530, AT2G15690, AT3G02330, AT3G09040, AT3G11460, AT3G20930, AT3G22150, AT3G22690, AT3G49740, AT4G18520, AT4G37380, AT5G54580, CP31B, CRR21, CRR22, CRR28, ECB2, EMB2261, GR-RBP2, GR-RBP3, GR-RBP5, GRP4, LOI1, MEF14,
MEF18, MEF19, MEF20, MEF21, MEF22, MEF3, MEF7, MEF8, MEF8S, MEF9, MORF1, MORF3, MORF4, MORF6, MORF9, OTP81, OTP82, OTP85, OTP86, PDE247, RARE1, RBP31, RIP1

RNA processing > organelle machineries > RNA modification (1):
- TADA (tRNA arginine adenosine deaminase)
